Protein export - Lysinibacillus xylanilyticus
KEGG pathway lxn03060
Organism: Lysinibacillus xylanilyticus (Prokaryotes > Bacteria > Bacilli > Lysinibacillus)
Projected from a reference pathway through KEGG orthologs, so not all of it need apply to this organism.
Only part of this genome's gene assignments is listed here.
Class: Genetic Information Processing > Folding, sorting and degradation

Genes:
- arsA (ACQCPS_17255): arsenite/tail-anchored protein-transporting ATPase [K01551; EC 7.3.2.7, 7.3.-.-]
- ffs (ACQCPS_00205): signal recognition particle 4.5S RNA [K01983]
- secG (ACQCPS_21860): preprotein translocase subunit SecG [K03075]
